Organism: Schizosaccharomyces pombe

Inferred computationally, by protein orthology, from the curated human pathway; names of forms and residue numbers follow that pathway's proteins.

Steps:

1. Dephosphorylation of phospho-Cdh1
Inputs: H2O + phospho-srw1
Outputs: PPi + srw1
Location: cytosol
Catalyst: phospho-Cdh1 phosphatase, phosphoprotein phosphatase activity (EC 3.1.3.55)
Where:
  phospho-srw1: with phosphorylated residue
  phospho-Cdh1 phosphatase = any of clp1
References, PMID: 11598127
Follows, from another pathway: Phosphorylation of Cdh1 by Cyclin A:Cdk2

Participating genes (2): clp1, srw1

These steps make up the pathway: Conversion from APC/C:Cdc20 to APC/C:Cdh1 in late anaphase
Reactome R-SPO-176407; GO: anaphase-promoting complex-dependent catabolic process (GO:0031145)

Parent pathway: APC/C-mediated degradation of cell cycle proteins

References, PMID: 15678131